IMP biosynthesis via de novo pathway in Brevibacillus antibioticus

Class: Purine metabolism. Proteins placed by automatic annotation (unreviewed entries).

Sub-pathway: IMP from 5-formamido-1-(5-phospho-D-ribosyl)imidazole-4-carboxamide
Step 1 of 1: IMP cyclohydrolase (EC 3.5.4.10); phosphoribosylaminoimidazolecarboxamide formyltransferase (EC 2.1.2.3). Genes: purH (E8L90_19860, A0A4U2Y9W9)
  IMP + H2O = 5-formamido-1-(5-phospho-D-ribosyl)imidazole-4-carboxamide [RHEA:18445]
  (6R)-10-formyltetrahydrofolate + 5-amino-1-(5-phospho-beta-D-ribosyl)imidazole-4-carboxamide = 5-formamido-1-(5-phospho-D-ribosyl)imidazole-4-carboxamide + (6S)-5,6,7,8-tetrahydrofolate [RHEA:22192]

Sub-pathway: N(1)-(5-phospho-D-ribosyl)glycinamide from 5-phospho-alpha-D-ribose 1-diphosphate
Step 1 of 2: amidophosphoribosyltransferase (EC 2.4.2.14). Genes: purF (E8L90_19885, A0A4U2YBY8)
  5-phospho-beta-D-ribosylamine + L-glutamate + diphosphate = 5-phospho-alpha-D-ribose 1-diphosphate + L-glutamine + H2O [RHEA:14905]
Step 2 of 2: phosphoribosylamine--glycine ligase (EC 6.3.4.13). Genes: purD (E8L90_19855, A0A4U2Y9Y2)
  5-phospho-beta-D-ribosylamine + glycine + ATP = N(1)-(5-phospho-beta-D-ribosyl)glycinamide + ADP + phosphate + H(+) [RHEA:17453]

Sub-pathway: N(2)-formyl-N(1)-(5-phospho-D-ribosyl)glycinamide from N(1)-(5-phospho-D-ribosyl)glycinamide (10-formyl THF route)
Step 1 of 1: phosphoribosylglycinamide formyltransferase 1 (EC 2.1.2.2). Genes: purN (E8L90_19875, A0A4U2Y9X8)
  N(1)-(5-phospho-beta-D-ribosyl)glycinamide + (6R)-10-formyltetrahydrofolate = N(2)-formyl-N(1)-(5-phospho-beta-D-ribosyl)glycinamide + (6S)-5,6,7,8-tetrahydrofolate + H(+) [RHEA:15053]

Sub-pathway: 5-amino-1-(5-phospho-D-ribosyl)imidazole from N(2)-formyl-N(1)-(5-phospho-D-ribosyl)glycinamide
Step 1 of 2: phosphoribosylformylglycinamidine synthase (EC 6.3.5.3). Genes: purS (E8L90_19900, A0A4U2YB66), purL (E8L90_19890, A0A4V6X5X1)
  N(2)-formyl-N(1)-(5-phospho-beta-D-ribosyl)glycinamide + L-glutamine + ATP + H2O = 2-formamido-N(1)-(5-O-phospho-beta-D-ribosyl)acetamidine + L-glutamate + ADP + phosphate + H(+) [RHEA:17129]
Step 1 of 2: phosphoribosylformylglycinamidine synthase (EC 6.3.5.3); glutaminase (EC 3.5.1.2). Genes: purQ (E8L90_19895, A0A4U2YB42)
  N(2)-formyl-N(1)-(5-phospho-beta-D-ribosyl)glycinamide + L-glutamine + ATP + H2O = 2-formamido-N(1)-(5-O-phospho-beta-D-ribosyl)acetamidine + L-glutamate + ADP + phosphate + H(+) [RHEA:17129]
  L-glutamine + H2O = L-glutamate + NH4(+) [RHEA:15889]
Step 2 of 2: phosphoribosylformylglycinamidine cyclo-ligase (EC 6.3.3.1). Genes: purM (E8L90_19880, A0A4U2YDM2)
  2-formamido-N(1)-(5-O-phospho-beta-D-ribosyl)acetamidine + ATP = 5-amino-1-(5-phospho-beta-D-ribosyl)imidazole + ADP + phosphate + H(+) [RHEA:23032]

Sub-pathway: 5-amino-1-(5-phospho-D-ribosyl)imidazole-4-carboxylate from 5-amino-1-(5-phospho-D-ribosyl)imidazole (N5-CAIR route)
Step 1 of 2: 5-(carboxyamino)imidazole ribonucleotide synthase (EC 6.3.4.18). Genes: purK (E8L90_20220, A0A4U2YBA4)
  5-amino-1-(5-phospho-beta-D-ribosyl)imidazole + hydrogencarbonate + ATP = 5-carboxyamino-1-(5-phospho-D-ribosyl)imidazole + ADP + phosphate + 2 H(+) [RHEA:19317]
Step 2 of 2: 5-(carboxyamino)imidazole ribonucleotide mutase (EC 5.4.99.18). Genes: purE (E8L90_20225, A0A4U2YBC3)
  5-carboxyamino-1-(5-phospho-D-ribosyl)imidazole + H(+) = 5-amino-1-(5-phospho-D-ribosyl)imidazole-4-carboxylate [RHEA:13193]

Sub-pathway: 5-amino-1-(5-phospho-D-ribosyl)imidazole-4-carboxamide from 5-amino-1-(5-phospho-D-ribosyl)imidazole-4-carboxylate
Step 1 of 2: phosphoribosylaminoimidazolesuccinocarboxamide synthase (EC 6.3.2.6). Genes: purC (E8L90_19905, A0A4U2Y9Z5)
  5-amino-1-(5-phospho-D-ribosyl)imidazole-4-carboxylate + L-aspartate + ATP = (2S)-2-[5-amino-1-(5-phospho-beta-D-ribosyl)imidazole-4-carboxamido]succinate + ADP + phosphate + 2 H(+) [RHEA:22628]
Step 2 of 2: adenylosuccinate lyase (EC 4.3.2.2). Genes: purB (E8L90_20215, A0A4V5TJ18)
  (2S)-2-[5-amino-1-(5-phospho-beta-D-ribosyl)imidazole-4-carboxamido]succinate = 5-amino-1-(5-phospho-beta-D-ribosyl)imidazole-4-carboxamide + fumarate [RHEA:23920]
  N(6)-(1,2-dicarboxyethyl)-AMP = fumarate + AMP [RHEA:16853]

Sub-pathway: formate from 10-formyl-5,6,7,8-tetrahydrofolate
Step 1 of 1: formyltetrahydrofolate deformylase (EC 3.5.1.10). Genes: purU (E8L90_27980, A0A4U2YFI1)
  (6R)-10-formyltetrahydrofolate + H2O = (6S)-5,6,7,8-tetrahydrofolate + formate + H(+) [RHEA:19833]
